Organism: Oryza sativa ssp. japonica
Source: MapMan bin assignment (PLAZA 5.0)

Genes assigned to this bin (3):
- LOC4342489 (eukaryotic translation initiation factor 3 subunit E)
- LOC4342741 (eukaryotic translation initiation factor 3 subunit E)
- LOC4343324 (eukaryotic translation initiation factor 3 subunit E)

MapMan bin: Protein biosynthesis > translation initiation > Pre-Initiation Complex (PIC) module > eIF3 mRNA-to-PIC binding complex > component eIF3e
Identifier: 17.4.1.3.5
Parent bin: Protein biosynthesis > translation initiation > Pre-Initiation Complex (PIC) module > eIF3 mRNA-to-PIC binding complex
